A KEGG organism pathway
Organism: Aliarcobacter faecis (Prokaryotes > Bacteria > Campylobacterota > Aliarcobacter)
Projected from a reference pathway through KEGG orthologs, so not all of it need apply to this organism.

[Reaction sequence 1]
1. Pyruvate + Thiamin diphosphate => 2-(alpha-Hydroxyethyl)thiamine diphosphate. Pyruvate + Thiamin diphosphate <=> 2-(alpha-Hydroxyethyl)thiamine diphosphate + CO2 (R00014, EC 1.2.4.1). Catalysed by pyruvate dehydrogenase E1 component: aceE (AFAEC_0829).
2. 2-(alpha-Hydroxyethyl)thiamine diphosphate + Enzyme N6-(lipoyl)lysine <=> [Dihydrolipoyllysine-residue acetyltransferase] S-acetyldihydrolipoyllysine + Thiamin diphosphate (R03270, EC 1.2.4.1). Catalysed by pyruvate dehydrogenase E1 component: aceE.
3. [Dihydrolipoyllysine-residue acetyltransferase] S-acetyldihydrolipoyllysine <=> Acetyl-CoA + Enzyme N6-(dihydrolipoyl)lysine. Acetyl-CoA + Enzyme N6-(dihydrolipoyl)lysine <=> CoA + [Dihydrolipoyllysine-residue acetyltransferase] S-acetyldihydrolipoyllysine (R02569, EC 2.3.1.12). Catalysed by pyruvate dehydrogenase E2 component (dihydrolipoyllysine-residue acetyltransferase): aceF (AFAEC_0828).
- Alternative to steps 1-3: Pyruvate => Acetyl-CoA. Pyruvate + CoA + NAD+ <=> Acetyl-CoA + CO2 + NADH + H+ (R00209, EC 1.2.1.104). Catalysed by pyruvate dehydrogenase E1 component: aceE; dihydrolipoyl dehydrogenase: lpdA (AFAEC_0827); pyruvate dehydrogenase E2 component (dihydrolipoyllysine-residue acetyltransferase): aceF. Alternatively: 2 Reduced ferredoxin + Acetyl-CoA + CO2 + 2 H+ <=> 2 Oxidized ferredoxin + Pyruvate + CoA (R01196, EC 1.2.7.11). Catalysed by 2-oxoglutarate/2-oxoacid ferredoxin oxidoreductase subunit alpha: oorA (AFAEC_1467); 2-oxoglutarate/2-oxoacid ferredoxin oxidoreductase subunit beta: oorB (AFAEC_1468).
4. Enzyme N6-(dihydrolipoyl)lysine <=> Enzyme N6-(lipoyl)lysine. Enzyme N6-(dihydrolipoyl)lysine + NAD+ <=> Enzyme N6-(lipoyl)lysine + NADH + H+ (R07618, EC 1.8.1.4). Catalysed by dihydrolipoyl dehydrogenase: lpdA.

[Reaction sequence 2]
1. Acetyl-CoA <=> Acetyl phosphate. Acetyl-CoA + Orthophosphate <=> CoA + Acetyl phosphate (R00230, EC 2.3.1.8). Catalysed by phosphate acetyltransferase: pta (AFAEC_0646).
2. Acetyl phosphate <=> Acetate. ATP + Acetate <=> ADP + Acetyl phosphate (R00315, EC 2.7.2.1). Catalysed by acetate kinase: ackA1 (AFAEC_0645), ackA2 (AFAEC_0647).

[Further reactions]
- Oxaloacetate <=> (S)-Malate. (S)-Malate + NAD+ <=> Oxaloacetate + NADH + H+ (R00342, EC 1.1.1.37). Catalysed by malate dehydrogenase: mdh (AFAEC_1851).
- Phosphoenolpyruvate => Pyruvate. ATP + Pyruvate <=> ADP + Phosphoenolpyruvate (R00200, EC 2.7.1.40). Catalysed by pyruvate kinase: pykF (AFAEC_1998).
- Acetate <=> Acetyl adenylate. ATP + Acetate <=> Diphosphate + Acetyl adenylate (R00316, EC 6.2.1.1). Catalysed by acetyl-CoA synthetase: AFAEC_0404.
- Acetyl adenylate <=> Acetyl-CoA. Acetyl adenylate + CoA <=> AMP + Acetyl-CoA (R00236, EC 6.2.1.1). Catalysed by acetyl-CoA synthetase: AFAEC_0404.
- Pyruvate => Oxaloacetate. ATP + Pyruvate + HCO3- <=> ADP + Orthophosphate + Oxaloacetate (R00344, EC 6.4.1.1). Catalysed by pyruvate carboxylase subunit A: pycA (AFAEC_1612); pyruvate carboxylase subunit B: AFAEC_2084.
- Acetyl-CoA => Malonyl-CoA. ATP + Acetyl-CoA + HCO3- <=> ADP + Orthophosphate + Malonyl-CoA (R00742, EC 6.4.1.2). Catalysed by acetyl-CoA carboxylase, biotin carboxylase subunit: accC (AFAEC_2219); acetyl-CoA carboxylase carboxyl transferase subunit alpha: accA (AFAEC_0252); acetyl-CoA carboxylase carboxyl transferase subunit beta: accD (AFAEC_0521); acetyl-CoA carboxylase biotin carboxyl carrier protein: accB (AFAEC_2220).
- Acetyl-CoA => alpha-Isopropylmalate. alpha-Isopropylmalate + CoA <=> Acetyl-CoA + 3-Methyl-2-oxobutanoic acid + H2O (R01213, EC 2.3.3.13). Catalysed by 2-isopropylmalate synthase: leuA (AFAEC_0621), leuAII (AFAEC_0693).
- (R)-Lactate => Pyruvate. (R)-Lactate + Acceptor <=> Pyruvate + Reduced acceptor (R00297, EC 1.1.99.6). Catalysed by D-lactate dehydrogenase: AFAEC_2228.
- Oxaloacetate <=> Phosphoenolpyruvate. ATP + Oxaloacetate <=> ADP + Phosphoenolpyruvate + CO2 (R00341, EC 4.1.1.49). Catalysed by phosphoenolpyruvate carboxykinase (ATP): pckA (AFAEC_1201).
- Phosphoenolpyruvate => Pyruvate. Nucleoside triphosphate + Pyruvate <=> NDP + Phosphoenolpyruvate (R02320, EC 2.7.1.40). Catalysed by pyruvate kinase: pykF.
- Oxaloacetate => Pyruvate. Oxaloacetate + 2 Sodium cation <=> Pyruvate + CO2 + 2 Sodium cation (R12212, EC 7.2.4.2). Catalysed by oxaloacetate decarboxylase (Na+ extruding) subunit gamma: AFAEC_2083.
- (S)-Malate <=> Fumarate. (S)-Malate <=> Fumarate + H2O (R01082, EC 4.2.1.2). Catalysed by fumarate hydratase, class I: fumA (AFAEC_0401); fumarate hydratase, class II: fumC (AFAEC_0753).
- Fumarate => Succinate. Quinone + Succinate <=> Hydroquinone + Fumarate (R02164, EC 1.3.5.1). Catalysed by succinate dehydrogenase flavoprotein subunit: frdA (AFAEC_1928); succinate dehydrogenase iron-sulfur subunit: frdB (AFAEC_1929); succinate dehydrogenase subunit C: frdC (AFAEC_1927).
- (S)-Malate <=> Oxaloacetate. (S)-Malate + FAD <=> Oxaloacetate + FADH2 (R01257, EC 1.1.5.4). Catalysed by malate dehydrogenase (quinone): mqo (AFAEC_0669).
- Acetaldehyde <=> Acetyl-CoA. Acetaldehyde + CoA + NAD+ <=> Acetyl-CoA + NADH + H+ (R00228, EC 1.2.1.10). Catalysed by acetaldehyde/propanal dehydrogenase: dmpF (AFAEC_1845).
- Acetaldehyde <=> Acetate. Acetaldehyde + NADP+ + H2O <=> Acetate + NADPH + H+ (R00711, EC 1.2.1.-). Catalysed by aldehyde dehydrogenase: aldB (AFAEC_1861).
- (R)-S-Lactoylglutathione => (R)-Lactate. (R)-S-Lactoylglutathione + H2O <=> Glutathione + (R)-Lactate (R01736, EC 3.1.2.6). Catalysed by hydroxyacylglutathione hydrolase: AFAEC_1184.

This pathway is Pyruvate metabolism - Aliarcobacter faecis.
KEGG pathway afc00620
Class: Metabolism > Carbohydrate metabolism

[Modules complete in this genome]
- Phosphate acetyltransferase-acetate kinase pathway, acetyl-CoA => acetate (M00579)
- Pyruvate oxidation, pyruvate => acetyl-CoA (M00307)
